Organism: Bulleidia extructa W1219. Proteins placed by automatic annotation (unreviewed entries).

Sub-pathway: CTP from cytidine
Step 1 of 3: uridine/cytidine kinase (EC 2.7.1.48). Genes: udk (HMPREF9013_0367, D2MPX7)
  cytidine + ATP = CMP + ADP + H(+) [RHEA:24674]
  uridine + ATP = UMP + ADP + H(+) [RHEA:16825]

Pathway: CTP biosynthesis via salvage pathway (pyrimidine metabolism) in Bulleidia extructa W1219.
